Organism: Pedionomus torquatus. Proteins placed by automatic annotation (unreviewed entries).

Member: carnitine O-palmitoyltransferase (EC 2.3.1.21). Genes: Cpt1a (PEDTOR_R13590, A0A7K6NM93)
  (R)-carnitine + hexadecanoyl-CoA = O-hexadecanoyl-(R)-carnitine + CoA [RHEA:12661]
Member: carnitine O-palmitoyltransferase (EC 2.3.1.21); carnitine O-octanoyltransferase (EC 2.3.1.137). Genes: Cpt2 (PEDTOR_R04110, A0A7K6NZ35)
  (R)-carnitine + hexadecanoyl-CoA = O-hexadecanoyl-(R)-carnitine + CoA [RHEA:12661]
  octanoyl-CoA + (R)-carnitine = O-octanoyl-(R)-carnitine + CoA [RHEA:17177]
  4,8-dimethylnonanoyl-CoA + (R)-carnitine = O-4,8-dimethylnonanoyl-(R)-carnitine + CoA [RHEA:44860]
  tetradecanoyl-CoA + (R)-carnitine = O-tetradecanoyl-(R)-carnitine + CoA [RHEA:44832]
  (R)-carnitine + (9Z)-octadecenoyl-CoA = O-(9Z)-octadecenoyl-(R)-carnitine + CoA [RHEA:44856]
  (5Z)-tetradecenoyl-CoA + (R)-carnitine = O-(5Z)-tetradecenoyl-(R)-carnitine + CoA [RHEA:44852]
  (9Z)-tetradecenoyl-CoA + (R)-carnitine = O-(9Z)-tetradecenoyl-(R)-carnitine + CoA [RHEA:44848]
  eicosanoyl-CoA + (R)-carnitine = O-eicosanoyl-(R)-carnitine + CoA [RHEA:44844]
  dodecanoyl-CoA + (R)-carnitine = O-dodecanoyl-R-carnitine + CoA [RHEA:40279]
  decanoyl-CoA + (R)-carnitine = O-decanoyl-(R)-carnitine + CoA [RHEA:44828]
  (R)-carnitine + octadecanoyl-CoA = O-octadecanoyl-(R)-carnitine + CoA [RHEA:44840]
Member: enoyl-CoA hydratase (EC 4.2.1.17); long-chain-3-hydroxyacyl-CoA dehydrogenase (EC 1.1.1.211). Genes: Hadha (PEDTOR_R01048, A0A7K6NRA8)
  a (3S)-3-hydroxyacyl-CoA = a (2E)-enoyl-CoA + H2O [RHEA:16105]
  a 4-saturated-(3S)-3-hydroxyacyl-CoA = a (3E)-enoyl-CoA + H2O [RHEA:20724]
  (3S)-hydroxyhexadecanoyl-CoA + NAD(+) = 3-oxohexadecanoyl-CoA + NADH + H(+) [RHEA:31159]
  (3S)-hydroxydecanoyl-CoA + NAD(+) = 3-oxodecanoyl-CoA + NADH + H(+) [RHEA:31187]
  (3S)-hydroxyhexadecanoyl-CoA = (2E)-hexadecenoyl-CoA + H2O [RHEA:31163]
  (3S)-hydroxyoctanoyl-CoA + NAD(+) = 3-oxooctanoyl-CoA + NADH + H(+) [RHEA:31195]
  (3S)-hydroxyoctanoyl-CoA = (2E)-octenoyl-CoA + H2O [RHEA:31199]
  (3S)-3-hydroxydodecanoyl-CoA = (2E)-dodecenoyl-CoA + H2O [RHEA:31075]
  (3S)-hydroxytetradecanoyl-CoA + NAD(+) = 3-oxotetradecanoyl-CoA + NADH + H(+) [RHEA:31167]
  (3S)-3-hydroxydodecanoyl-CoA + NAD(+) = 3-oxododecanoyl-CoA + NADH + H(+) [RHEA:31179]
  1'-[1,2-di-(9Z,12Z-octadecadienoyl)-sn-glycero-3-phospho]-3'-[1-(9Z,12Z-octadecadienoyl)-sn-glycero-3-phospho]-glycerol + (9Z)-octadecenoyl-CoA = 1'-[1,2-di-(9Z,12Z-octadecadienoyl)-sn-glycero-3-phospho]-3'-[1-(9Z,12Z-octadecadienoyl)-2-(9Z-octadecenoyl)-sn-glycero-3-phospho]-glycerol + CoA [RHEA:43676]
  a long-chain (3S)-3-hydroxy fatty acyl-CoA + NAD(+) = a long-chain 3-oxo-fatty acyl-CoA + NADH + H(+) [RHEA:52656]
  1'-[1,2-di-(9Z,12Z-octadecadienoyl)-sn-glycero-3-phospho]-3'-[1-(9Z,12Z-octadecadienoyl)-sn-glycero-3-phospho]-glycerol + (9Z,12Z)-octadecadienoyl-CoA = 1',3'-bis-[1,2-di-(9Z,12Z-octadecadienoyl)-sn-glycero-3-phospho]-glycerol + CoA [RHEA:43672]
  1'-[1,2-di-(9Z,12Z-octadecadienoyl)-sn-glycero-3-phospho]-3'-[1-(9Z,12Z-octadecadienoyl)-sn-glycero-3-phospho]-glycerol + hexadecanoyl-CoA = 1'-[1,2-di-(9Z,12Z-octadecadienoyl)-sn-glycero-3-phospho]-3'-[1-(9Z,12Z-octadecadienoyl)-2-hexadecanoyl-sn-glycero-3-phospho]-glycerol + CoA [RHEA:43680]
Member: carnitine O-octanoyltransferase (EC 2.3.1.137). Genes: Crot (PEDTOR_R03119, A0A7K6NER1)
  octanoyl-CoA + (R)-carnitine = O-octanoyl-(R)-carnitine + CoA [RHEA:17177]
  4,8-dimethylnonanoyl-CoA + (R)-carnitine = O-4,8-dimethylnonanoyl-(R)-carnitine + CoA [RHEA:44860]
Other members. Genes: Hsd17b4 (PEDTOR_R05497, A0A7K6P145)

Pathway: fatty acid beta-oxidation (lipid metabolism) in Pedionomus torquatus.
